Organism: Spirosoma linguale DSM 74. Proteins placed by automatic annotation (unreviewed entries).

Sub-pathway: L-homocysteine from S-adenosyl-L-homocysteine
Step 1 of 1: adenosylhomocysteinase (EC 3.13.2.1). Genes: ahcY (Slin_4338, D2QLN0)
  S-adenosyl-L-homocysteine + H2O = L-homocysteine + adenosine [RHEA:21708]

Pathway: L-homocysteine biosynthesis (amino-acid biosynthesis) in Spirosoma linguale DSM 74.
